Transport, extracellular in Streptococcus pantholopis TA 26
Subsystem of EMBL GEMs Streptococcus pantholopis TA 26, a genome-scale metabolic model of Streptococcus pantholopis TA 26. It holds 26 reactions and 10 genes.
The model file names no subsystems; reactions are grouped by the subsystem or pathway that their identifiers have in BiGG, VMH, KEGG or MetaCyc, so a group may be only a fragment of its pathway.

1. Acetaldehyde reversible transport (ACALDt)
   Acetaldehyde [extracellular space] ⇌ Acetaldehyde [cytosol]
   Genes: none (spontaneous)

2. Alanine-Sodium symporter (ALAt4)
   L-Alanine [extracellular space] + Sodium [extracellular space] → L-Alanine [cytosol] + Sodium [cytosol]
   Genes: WP_067062179.1

3. D arabinose reversible transport (ARAB_Dt)
   D Arabinose [extracellular space] ⇌ D Arabinose [cytosol]

4. L arganine reversible transport via proton symport (ARGt2r)
   L-Arginine [extracellular space] + H+ [extracellular space] → L-Arginine [cytosol] + H+ [cytosol]
   Genes: WP_067064511.1

5. Butyrate transport via proton symport, reversible (BUTt2r)
   Butyrate (n-C4:0) [extracellular space] + H+ [extracellular space] ⇌ Butyrate (n-C4:0) [cytosol] + H+ [cytosol]

6. Benzoate transport (diffusion) (BZt)
   Benzoate [extracellular space] ⇌ Benzoate [cytosol]
   Genes: none (spontaneous)

7. Citrate transport via sodium symport (CITt4_1)
   Citrate [extracellular space] + Sodium [extracellular space] → Citrate [cytosol] + Sodium [cytosol]
   Genes: WP_067063009.1

8. CO2 transporter via diffusion (CO2t)
   CO2 [extracellular space] ⇌ CO2 [cytosol]
   Genes: none (spontaneous)

9. M-diaminopimelic acid ABC transport (DAPabc)
   ATP [cytosol] + H2O [cytosol] + Meso-2,6-Diaminoheptanedioate [extracellular space] → Meso-2,6-Diaminoheptanedioate [cytosol] + ADP [cytosol] + H+ [cytosol] + Phosphate [cytosol]

10. D lactate transport via proton symport (D_LACt2)
   H+ [extracellular space] + D-Lactate [extracellular space] ⇌ H+ [cytosol] + D-Lactate [cytosol]

11. Glycolate transport via proton symport, reversible (GLYCLTt2r)
   Glycolate [extracellular space] + H+ [extracellular space] ⇌ Glycolate [cytosol] + H+ [cytosol]

12. Glycerol transport via channel (GLYCt)
   Glycerol [cytosol] ⇌ Glycerol [extracellular space]
   Genes: WP_067060027.1

13. Guanine reversible transport via proton symport (GUAt2r)
   Guanine [extracellular space] + H+ [extracellular space] → Guanine [cytosol] + H+ [cytosol]
   Genes: WP_067063692.1

14. H2O transport via diffusion (H2Ot)
   H2O [extracellular space] ⇌ H2O [cytosol]
   Genes: WP_067065074.1 (can also be spontaneous)

15. H2St
   Hydrogen sulfide [extracellular space] ⇌ Hydrogen sulfide [cytosol]
   Genes: none (spontaneous)

16. Hypoxanthine reversible transport via proton symport (HXANt2r)
   H+ [extracellular space] + Hypoxanthine [extracellular space] → H+ [cytosol] + Hypoxanthine [cytosol]
   Genes: WP_067063692.1

17. Potassium reversible transport  via proton symport (Kt2r)
   H+ [extracellular space] + Potassium [extracellular space] → H+ [cytosol] + Potassium [cytosol]
   Genes: WP_067059914.1 or WP_067060219.1 or (WP_067060221.1 and WP_067064093.1)

18. Nicotinic acid transport (NACt)
   Nicotinate [extracellular space] → Nicotinate [cytosol]

19. Sodium proton antiporter (H:NA is 1.5) (NAt3_15)
   2 Sodium [cytosol] + 3 H+ [extracellular space] → 3 H+ [cytosol] + 2 Sodium [extracellular space]

20. Ammonia reversible transport (NH4t)
   Ammonium [extracellular space] ⇌ Ammonium [cytosol]
   Genes: none (spontaneous)

21. O2 transport  diffusion (O2t)
   O2 [extracellular space] ⇌ O2 [cytosol]
   Genes: none (spontaneous)

22. Pantothenate reversible transport via proton symport (PNTOt2)
   H+ [extracellular space] + (R)-Pantothenate [extracellular space] ⇌ H+ [cytosol] + (R)-Pantothenate [cytosol]

23. Putrescine/ornithine antiporter (PTRCORNt7)
   Ornithine [cytosol] + Putrescine [extracellular space] ⇌ Putrescine [cytosol] + Ornithine [extracellular space]

24. Spermidine transport out via proton antiport (SPMDt3)
   Spermidine [cytosol] + H+ [extracellular space] → H+ [cytosol] + Spermidine [extracellular space]

25. L sorbose reversible transport (SRB_Lt)
   L Sorbose [extracellular space] ⇌ L Sorbose [cytosol]

26. Succinate transport via proton symport (SUCCt2r)
   H+ [extracellular space] + Succinate [extracellular space] ⇌ H+ [cytosol] + Succinate [cytosol]

Genes: WP_067062179.1, WP_067064511.1, WP_067063009.1, WP_067060027.1, WP_067063692.1, WP_067065074.1, WP_067059914.1, WP_067060219.1, WP_067060221.1, WP_067064093.1